UMP biosynthesis via de novo pathway in Serinicoccus hydrothermalis

Class: Pyrimidine metabolism. Proteins placed by automatic annotation (unreviewed entries).

Sub-pathway: (S)-dihydroorotate from bicarbonate
Step 1 of 3: carbamoyl-phosphate synthase (glutamine-hydrolyzing) (EC 6.3.5.5); glutaminase (EC 3.5.1.2). Genes: carA (SGUI_0192, A0A1B1N838)
  hydrogencarbonate + L-glutamine + 2 ATP + H2O = carbamoyl phosphate + L-glutamate + 2 ADP + phosphate + 2 H(+) [RHEA:18633]
  L-glutamine + H2O = L-glutamate + NH4(+) [RHEA:15889]
Step 1 of 3: carbamoyl-phosphate synthase (glutamine-hydrolyzing) (EC 6.3.5.5); carbamoyl-phosphate synthase (ammonia) (EC 6.3.4.16). Genes: carB (SGUI_0193, A0A1B1N839)
  hydrogencarbonate + L-glutamine + 2 ATP + H2O = carbamoyl phosphate + L-glutamate + 2 ADP + phosphate + 2 H(+) [RHEA:18633]
  hydrogencarbonate + NH4(+) + 2 ATP = carbamoyl phosphate + 2 ADP + phosphate + 2 H(+) [RHEA:18029]
Step 2 of 3: aspartate carbamoyltransferase (EC 2.1.3.2). Genes: pyrB (SGUI_0190, A0A1B1N828)
  carbamoyl phosphate + L-aspartate = N-carbamoyl-L-aspartate + phosphate + H(+) [RHEA:20013]
Step 3 of 3: dihydroorotase (EC 3.5.2.3). Genes: pyrC (SGUI_0191, A0A1B1N830)
  (S)-dihydroorotate + H2O = N-carbamoyl-L-aspartate + H(+) [RHEA:24296]

Sub-pathway: orotate from (S)-dihydroorotate (quinone route)
Step 1 of 1: dihydroorotate dehydrogenase (quinone) (EC 1.3.5.2). Genes: pyrD (SGUI_3090, A0A1B1NGD0)
  (S)-dihydroorotate + a quinone = orotate + a quinol [RHEA:30187]

Sub-pathway: UMP from orotate
Step 1 of 2: orotate phosphoribosyltransferase (EC 2.4.2.10). Genes: pyrE (SGUI_1546, A0A1B1NBZ1)
  orotidine 5'-phosphate + diphosphate = orotate + 5-phospho-alpha-D-ribose 1-diphosphate [RHEA:10380]
Step 2 of 2: orotidine-5'-phosphate decarboxylase (EC 4.1.1.23). Genes: SGUI_0196 (A0A1B1N835)
  orotidine 5'-phosphate + H(+) = UMP + CO2 [RHEA:11596]
